D-ribose degradation in Mycolicibacterium agri

Class: Carbohydrate metabolism. Proteins placed by automatic annotation (unreviewed entries).

Sub-pathway: D-ribose 5-phosphate from beta-D-ribopyranose
Step 2 of 2: ribokinase (EC 2.7.1.15). Genes: rbsK (CQY20_16020, A0A2A7N151), rbsK (CQY20_11785, A0A2A7N5B3)
  D-ribose + ATP = D-ribose 5-phosphate + ADP + H(+) [RHEA:13697]
